Path2Models BMID000000140771: Biosynthesis of siderophore group nonribosomal peptides
Organism: Acinetobacter sp. (strain ADP1)
3 reactions and 8 genes.
The model assigns no subsystems; reactions are grouped by the KEGG pathway of their KEGG reaction, so a group may be only a fragment of its pathway. Arrows are two-way because the pipeline did not curate directions.

- chorismate(2-) <-> isochorismate(2-) in the intracellular. chorismate hydroxymutase (EC 5.4.4.2, 5.4.99.6), encoded by ACIAD_RS12575 [ACIAD2776] or MetaCyc_GJVV_2579_MONOMER. KEGG R01717.
- H2O + isochorismate(2-) <-> 2,3-dihydroxy-2,3-dihydrobenzoate + pyruvate in the intracellular. Isochorismate pyruvate-hydrolase (EC 3.3.2.1), encoded by ACIAD_RS12570 [ACIAD2775] or MetaCyc_GJVV_31_MONOMER or MetaCyc_GJVV_2578_MONOMER or MetaCyc_GJVV_3214_MONOMER. KEGG R03037.
- H(+) + NADH(2-) + 2,3-dihydroxybenzoate <-> 2,3-dihydroxy-2,3-dihydrobenzoate + NAD(+) in the intracellular. 2,3-dihydro-2,3-dihydroxybenzoate:NAD+ oxidoreductase (EC 1.3.1.28), encoded by dhbA [ACIAD2774] or MetaCyc_GJVV_2577_MONOMER. KEGG R01505.